# Arginine and proline metabolism - Mycolicibacter hiberniae
KEGG pathway mhib00330
Organism: Mycolicibacter hiberniae (Prokaryotes > Bacteria > Actinomycetota > Mycolicibacter)
Derived from the reference map by orthology, which does not show that the pathway is active here.
Class: Metabolism > Amino acid metabolism

## Proline biosynthesis, glutamate => proline (module M00015, complete in this genome)
(1) L-Glutamate => L-Glutamyl 5-phosphate. ATP + L-Glutamate <=> ADP + L-Glutamyl 5-phosphate (R00239, EC 2.7.2.11). Catalysed by glutamate 5-kinase: proB (MHIB_09220).
(2) L-Glutamyl 5-phosphate => L-Glutamate 5-semialdehyde. L-Glutamate 5-semialdehyde + Orthophosphate + NADP+ <=> L-Glutamyl 5-phosphate + NADPH + H+ (R03313, EC 1.2.1.41). Catalysed by glutamate-5-semialdehyde dehydrogenase: proA (MHIB_09350).
(3) L-Glutamate 5-semialdehyde <=> (S)-1-Pyrroline-5-carboxylate. L-Glutamate 5-semialdehyde <=> (S)-1-Pyrroline-5-carboxylate + H2O (R03314). Non-enzymatic.
(4) (S)-1-Pyrroline-5-carboxylate <=> L-Proline. L-Proline + NADP+ <=> (S)-1-Pyrroline-5-carboxylate + NADPH + H+ (R01251, EC 1.5.1.2). Catalysed by pyrroline-5-carboxylate reductase: proC (MHIB_40210).

## Further reactions
L-Arginine => Agmatine. L-Arginine <=> Agmatine + CO2 (R00566, EC 4.1.1.19). Catalysed by arginine decarboxylase: MHIB_25190.
N4-Acetylaminobutanal => 4-Acetamidobutanoate. N4-Acetylaminobutanal + NAD+ + H2O <=> 4-Acetamidobutanoate + NADH + H+ (R05050, EC 1.2.1.3). Catalysed by aldehyde dehydrogenase (NAD+): MHIB_00780, MHIB_23950, MHIB_27880, MHIB_28710, MHIB_29160, aldA_1 (MHIB_30020), MHIB_33150, MHIB_40540, aldA_2 (MHIB_40750).
(S)-1-Pyrroline-5-carboxylate <=> L-Proline. L-Proline + NAD+ <=> (S)-1-Pyrroline-5-carboxylate + NADH + H+ (R01248, EC 1.5.1.2). Catalysed by pyrroline-5-carboxylate reductase: proC.
4-Guanidinobutanamide => 4-Guanidinobutanoate. 4-Guanidinobutanamide + H2O <=> 4-Guanidinobutanoate + Ammonia (R03180, EC 3.5.1.4). Catalysed by amidase: amiA2 (MHIB_10120), amiC (MHIB_20500), amiB2 (MHIB_40120).
4-Aminobutyraldehyde => 4-Aminobutanoate. 4-Aminobutyraldehyde + NADP+ + H2O <=> 4-Aminobutanoate + NADPH + H+ (R01986, EC 1.2.1.3). Catalysed by aldehyde dehydrogenase (NAD+): MHIB_00780, MHIB_23950, MHIB_27880, MHIB_28710, MHIB_29160, aldA_1, MHIB_33150, MHIB_40540, aldA_2.
4-Aminobutyraldehyde => 4-Aminobutanoate. 4-Aminobutyraldehyde + NAD+ + H2O <=> 4-Aminobutanoate + NADH + H+ (R02549, EC 1.2.1.3). Catalysed by aldehyde dehydrogenase (NAD+): MHIB_00780, MHIB_23950, MHIB_27880, MHIB_28710, MHIB_29160, aldA_1, MHIB_33150, MHIB_40540, aldA_2.
L-1-Pyrroline-3-hydroxy-5-carboxylate => Hydroxyproline. Hydroxyproline + NAD+ <=> L-1-Pyrroline-3-hydroxy-5-carboxylate + NADH + H+ (R03291, EC 1.5.1.2). Catalysed by pyrroline-5-carboxylate reductase: proC.
L-1-Pyrroline-3-hydroxy-5-carboxylate => Hydroxyproline. Hydroxyproline + NADP+ <=> L-1-Pyrroline-3-hydroxy-5-carboxylate + NADPH + H+ (R03293, EC 1.5.1.2). Catalysed by pyrroline-5-carboxylate reductase: proC.

## Modules complete in this genome
Proline biosynthesis, glutamate => proline (M00015)
